A KEGG organism pathway
Organism: Leminorella grimontii (Prokaryotes > Bacteria > Enterobacteria > Leminorella)
Projected from a reference pathway through KEGG orthologs, so not all of it need apply to this organism.
Only part of this genome's gene assignments is listed here.

Interactions and regulation (reference wiring, genes placed by orthology)
- qseC activates kdpE and glrR by phosphorylation.
- luxS is linked to R-THMF (relation type not given).
- crp induces expression of zur.

Genes
- ribA (V8L73_10520): GTP cyclohydrolase II [K01497; EC 3.5.4.25]
- fadD (V8L73_08780): long-chain-fatty-acid---CoA ligase [K01897; EC 6.2.1.3]
- secA (V8L73_13810): preprotein translocase subunit SecA [K03070; EC 7.4.2.8]
- secB (V8L73_01280): preprotein translocase subunit SecB [K03071]
- secE (V8L73_17495): preprotein translocase subunit SecE [K03073]
- secG (V8L73_16090): preprotein translocase subunit SecG [K03075]
- secY (V8L73_02185): preprotein translocase subunit SecY [K03076]
- ffh (V8L73_05530): signal recognition particle subunit SRP54 [K03106; EC 3.6.5.4]
- ftsY (V8L73_01680): fused signal recognition particle receptor [K03110]
- yajC (V8L73_12870): preprotein translocase subunit YajC [K03210]
- yidC (V8L73_19800): YidC/Oxa1 family membrane protein insertase [K03217]
- hfq (V8L73_16655): host factor-I protein [K03666]
- luxS (V8L73_05515): S-ribosylhomocysteine lyase [K07173; EC 4.4.1.21]
- qseC (V8L73_09725): two-component system, OmpR family, sensor histidine kinase QseC [K07645; EC 2.7.13.3]
- qseC (V8L73_09735): two-component system, OmpR family, sensor histidine kinase QseC [K07645; EC 2.7.13.3]
- kdpE (V8L73_02640): two-component system, OmpR family, KDP operon response regulator KdpE [K07667]
- glrR (V8L73_04495): two-component system, NtrC family, response regulator GlrR [K07715]
- zur (V8L73_02550): Fur family transcriptional regulator, zinc uptake regulator [K09823]
- crp (V8L73_01980): CRP/FNR family transcriptional regulator, cyclic AMP receptor protein [K10914]
- ribD (V8L73_12775): diaminohydroxyphosphoribosylaminopyrimidine deaminase / 5-amino-6-(5-phosphoribosylamino)uracil reductase [K11752; EC 3.5.4.26, 1.1.1.193]

The pathway described above: Quorum sensing - Leminorella grimontii
KEGG pathway lgb02024
Class: Cellular Processes > Cellular community - prokaryotes
